L-serine biosynthesis in Methyloradius palustris

Class: Amino-acid biosynthesis. Proteins placed by automatic annotation (unreviewed entries).

Sub-pathway: L-serine from 3-phospho-D-glycerate
Step 2 of 3: phosphoserine transaminase (EC 2.6.1.52). Genes: serC (ZMTM_11540, A0A8D5JLI1)
  O-phospho-L-serine + 2-oxoglutarate = 3-phosphooxypyruvate + L-glutamate [RHEA:14329]
  4-(phosphooxy)-L-threonine + 2-oxoglutarate = (R)-3-hydroxy-2-oxo-4-phosphooxybutanoate + L-glutamate [RHEA:16573]
Step 3 of 3: phosphoserine phosphatase (EC 3.1.3.3). Genes: ZMTM_18210 (A0A8D5G0G6)
  O-phospho-L-serine + H2O = L-serine + phosphate [RHEA:21208]
  O-phospho-D-serine + H2O = D-serine + phosphate [RHEA:24873]
